Pathway: Pentose and glucuronate interconversions - Acidithiobacillus ferridurans
KEGG pathway afj00040
Organism: Acidithiobacillus ferridurans (Prokaryotes > Bacteria > other Pseudomonadota > Acidithiobacillus)
Projected from a reference pathway through KEGG orthologs, so not all of it need apply to this organism.
Class: Metabolism > Carbohydrate metabolism

[Reactions]
- UDP-glucose <=> UDP-glucuronate. UDP-glucose + H2O + 2 NAD+ <=> UDP-glucuronate + 2 NADH + 2 H+ (R00286, EC 1.1.1.22). Catalysed by UDPglucose 6-dehydrogenase: AFERRID_18500, AFERRID_22330.
- D-Glucose 1-phosphate => UDP-glucose. UTP + D-Glucose 1-phosphate <=> Diphosphate + UDP-glucose (R00289, EC 2.7.7.9). Catalysed by UTP--glucose-1-phosphate uridylyltransferase: AFERRID_07300, AFERRID_16810.
- D-Ribulose 5-phosphate <=> D-Xylulose 5-phosphate (R01529, EC 5.1.3.1). Catalysed by ribulose-phosphate 3-epimerase: AFERRID_15430.
- L-Ribulose 5-phosphate <=> D-Xylulose 5-phosphate (R05850, EC 5.1.3.4). Catalysed by L-ribulose-5-phosphate 4-epimerase: AFERRID_06030.
